Glycerol degradation via glycerol kinase pathway in Amnibacterium flavum

Class: Polyol metabolism. Proteins placed by automatic annotation (unreviewed entries).

Sub-pathway: sn-glycerol 3-phosphate from glycerol
Step 1 of 1: glycerol kinase (EC 2.7.1.30). Genes: glpK (DDQ50_13255, A0A2V1HWQ6)
  glycerol + ATP = sn-glycerol 3-phosphate + ADP + H(+) [RHEA:21644]
